Glycerophospholipid metabolism in Lacinutrix sp. 5H-3-7-4
Subsystem of KBase model GCF_000211855.2, a genome-scale metabolic model of Lacinutrix sp. 5H-3-7-4. It holds 43 reactions and 10 genes.
The model file names no subsystems; reactions are grouped by the subsystem or pathway that their identifiers have in BiGG, VMH, KEGG or MetaCyc, so a group may be only a fragment of its pathway.

- H+ + Myristoyl-ACP + 1-tetradecanoyl-sn-glycerol 3-phosphate => ACP + 1,2-ditetradecanoyl-sn-glycerol 3-phosphate in the cytosol. 1-tetradecanoyl-sn-glycerol 3-phosphate O-acyltransferase (n-C14:0) (EC 2.3.1.51), encoded by LACAL_RS05715 and LACAL_RS05475.
- CTP + 1,2-ditetradecanoyl-sn-glycerol 3-phosphate <=> PPi + H+ + CDP-1,2-ditetradecanoylglycerol in the cytosol. CDP-diacylglycerol synthetase (n-C14:0) (EC 2.7.7.41), encoded by LACAL_RS08575.
- L-Serine + CDP-1,2-ditetradecanoylglycerol => CMP + 2 H+ + phosphatidylserine ditetradecanoyl in the cytosol. Phosphatidylserine syntase (n-C14:0) (EC 2.7.8.8), encoded by LACAL_RS00530.
- 2 H+ + phosphatidylserine ditetradecanoyl <=> CO2 + phosphatidylethanolamine ditetradecanoyl in the cytosol. Phosphatidylserine decarboxylase (n-C14:0) (EC 4.1.1.65), encoded by LACAL_RS08570 and LACAL_RS08565.
- ATP + 1,2-Diacyl-sn-glycerol ditetradecanoyl <=> ADP + 1,2-ditetradecanoyl-sn-glycerol 3-phosphate in the cytosol. diacylglycerol kinase (n-C14:0) (EC 2.7.1.107), encoded by LACAL_RS11065.
- ATP + 1,2-Diacyl-sn-glycerol ditetradec-7-enoyl <=> ADP + 1,2-ditetradec-7-enoyl-sn-glycerol 3-phosphate in the cytosol. diacylglycerol kinase (n-C14:1) (EC 2.7.1.107), encoded by LACAL_RS11065.
- CTP + 1,2-ditetradec-7-enoyl-sn-glycerol 3-phosphate <=> PPi + H+ + CDP-1,2-ditetradec-7-enoylglycerol in the cytosol. CDP-diacylglycerol synthetase (n-C14:1) (EC 2.7.7.41), encoded by LACAL_RS08575.
- L-Serine + CDP-1,2-ditetradec-7-enoylglycerol => CMP + 2 H+ + phosphatidylserine ditetradec-7-enoyl in the cytosol. Phosphatidylserine syntase (n-C14:1) (EC 2.7.8.8), encoded by LACAL_RS00530.
- 2 H+ + phosphatidylserine ditetradec-7-enoyl <=> CO2 + phosphatidylethanolamine ditetradec-7-enoyl in the cytosol. Phosphatidylserine decarboxylase (n-C14:1) (EC 4.1.1.65), encoded by LACAL_RS08570 and LACAL_RS08565.
- H2O + Glycerophosphoglycerol => H+ + Glycerol-3-phosphate + Glycerol in the cytosol. Glycerophosphodiester phosphodiesterase (Glycerophosphoglycerol) (EC 3.1.4.46), encoded by LACAL_RS10355 and LACAL_RS03360.
- NADP + Glycerol-3-phosphate <=> NADPH + H+ + Glycerone-phosphate in the cytosol. sn-Glycerol-3-phosphate:NADP+ 2-oxidoreductase (EC 1.1.1.94), encoded by LACAL_RS04395.
- NAD + Glycerol-3-phosphate <=> NADH + H+ + Glycerone-phosphate in the cytosol. sn-Glycerol-3-phosphate:NAD+ 2-oxidoreductase (EC 1.1.1.8, 1.1.1.94), encoded by LACAL_RS04395.
- H+ + Glycerol-3-phosphate + Octadecanoyl-ACP => ACP + 1-octadecanoyl-sn-glycerol 3-phosphate in the cytosol. glycerol-3-phosphate acyltransferase (C18:0) (EC 2.3.1.15), no gene assigned.
- 2 H+ + Octadecanoyl-ACP + 1-octadecanoyl-sn-glycerol 3-phosphate => ACP + 1,2-dioctadecanoyl-sn-glycerol 3-phosphate in the cytosol. 1-octadecanoyl-sn-glycerol 3-phosphate O-acyltransferase (n-C18:0) (EC 2.3.1.51), encoded by LACAL_RS05715 and LACAL_RS05475.
- CTP + 1,2-dioctadecanoyl-sn-glycerol 3-phosphate <=> PPi + H+ + CDP-1,2-dioctadecanoylglycerol in the cytosol. CDP-diacylglycerol synthetase (n-C18:0) (EC 2.7.7.41), encoded by LACAL_RS08575.
- L-Serine + CDP-1,2-dioctadecanoylglycerol => CMP + 2 H+ + phosphatidylserine dioctadecanoyl in the cytosol. Phosphatidylserine syntase (n-C18:0) (EC 2.7.8.8), encoded by LACAL_RS00530.
- 2 H+ + phosphatidylserine dioctadecanoyl <=> CO2 + phosphatidylethanolamine dioctadecanoyl in the cytosol. Phosphatidylserine decarboxylase (n-C18:0) (EC 4.1.1.65), encoded by LACAL_RS08570 and LACAL_RS08565.
- Glycerol-3-phosphate + CDP-1,2-dioctadecanoylglycerol => CMP + Phosphatidylglycerophosphate dioctadecanoyl in the cytosol. Phosphatidylglycerol synthase (n-C18:0) (EC 2.7.8.5), no gene assigned.
- H2O + Phosphatidylglycerophosphate dioctadecanoyl => Phosphate + H+ + Phosphatidylglycerol dioctadecanoyl in the cytosol. phosphatidylglycerol phosphate phosphatase (n-C18:0) (EC 3.1.3.27), no gene assigned.
- ATP + 1,2-Diacyl-sn-glycerol dioctadecanoyl <=> ADP + 1,2-dioctadecanoyl-sn-glycerol 3-phosphate in the cytosol. diacylglycerol kinase (n-C18:0) (EC 2.7.1.107), encoded by LACAL_RS11065.
- H+ + Dodecanoyl-ACP + 1-dodecanoyl-sn-glycerol 3-phosphate => ACP + 1,2-didodecanoyl-sn-glycerol 3-phosphate in the cytosol. 1-tetradecanoyl-sn-glycerol 3-phosphate O-acyltransferase (n-C12:0) (EC 2.3.1.51), encoded by LACAL_RS05715 and LACAL_RS05475.
- CTP + 1,2-didodecanoyl-sn-glycerol 3-phosphate <=> PPi + H+ + CDP-1,2-didodecanoylglycerol in the cytosol. CDP-diacylglycerol synthetase (n-C12:0) (EC 2.7.7.41), encoded by LACAL_RS08575.
- L-Serine + CDP-1,2-didodecanoylglycerol => CMP + 2 H+ + phosphatidylserine didodecanoyl in the cytosol. Phosphatidylserine syntase (n-C12:0) (EC 2.7.8.8), encoded by LACAL_RS00530.
- 2 H+ + phosphatidylserine didodecanoyl <=> CO2 + phosphatidylethanolamine didodecanoyl in the cytosol. Phosphatidylserine decarboxylase (n-C12:0) (EC 4.1.1.65), encoded by LACAL_RS08570 and LACAL_RS08565.
- ATP + 1,2-Diacyl-sn-glycerol didodecanoyl <=> ADP + 1,2-didodecanoyl-sn-glycerol 3-phosphate in the cytosol. diacylglycerol kinase (n-C12:0) (EC 2.7.1.107), encoded by LACAL_RS11065.
- H2O + Glycerophosphocholine => H+ + Glycerol-3-phosphate + Choline in the cytosol. sn-Glycero-3-phosphocholine glycerophosphohydrolase (EC 3.1.4.2, 3.1.4.46), encoded by LACAL_RS10355 and LACAL_RS03360.
- ATP + 1,2-Diacyl-sn-glycerol dioctadec-11-enoyl <=> ADP + 1,2-dioctadec-11-enoyl-sn-glycerol 3-phosphate in the cytosol. diacylglycerol kinase (n-C18:1) (EC 2.7.1.107), encoded by LACAL_RS11065.
- CTP + 1,2-dioctadec-11-enoyl-sn-glycerol 3-phosphate <=> PPi + H+ + CDP-1,2-dioctadec-11-enoylglycerol in the cytosol. CDP-diacylglycerol synthetase (n-C18:1) (EC 2.7.7.41), encoded by LACAL_RS08575.
- L-Serine + CDP-1,2-dioctadec-11-enoylglycerol => CMP + 2 H+ + phosphatidylserine dioctadec-11-enoyl in the cytosol. Phosphatidylserine syntase (n-C18:1) (EC 2.7.8.8), encoded by LACAL_RS00530.
- 2 H+ + phosphatidylserine dioctadec-11-enoyl <=> CO2 + phosphatidylethanolamine dioctadec-11-enoyl in the cytosol. Phosphatidylserine decarboxylase (n-C18:1) (EC 4.1.1.65), encoded by LACAL_RS08570 and LACAL_RS08565.
- ATP + 1,2-Diacyl-sn-glycerol dihexadecanoyl <=> ADP + 1,2-dihexadecanoyl-sn-glycerol 3-phosphate in the cytosol. diacylglycerol kinase (n-C16:0) (EC 2.7.1.107), encoded by LACAL_RS11065.
- CTP + 1,2-dihexadecanoyl-sn-glycerol 3-phosphate <=> PPi + H+ + CDP-1,2-dihexadecanoylglycerol in the cytosol. CDP-diacylglycerol synthetase (n-C16:0) (EC 2.7.7.41), encoded by LACAL_RS08575.
- L-Serine + CDP-1,2-dihexadecanoylglycerol => CMP + 2 H+ + phosphatidylserine dihexadecanoyl in the cytosol. Phosphatidylserine syntase (n-C16:0) (EC 2.7.8.8), encoded by LACAL_RS00530.
- 2 H+ + phosphatidylserine dihexadecanoyl <=> CO2 + phosphatidylethanolamine dihexadecanoyl in the cytosol. Phosphatidylserine decarboxylase (n-C16:0) (EC 4.1.1.65), encoded by LACAL_RS08570 and LACAL_RS08565.
- H+ + Palmitoyl-ACP + 1-hexadecanoyl-sn-glycerol 3-phosphate => ACP + 1,2-dihexadecanoyl-sn-glycerol 3-phosphate in the cytosol. 1-hexadecanoyl-sn-glycerol 3-phosphate O-acyltransferase (n-C16:0) (EC 2.3.1.51), encoded by LACAL_RS05715 and LACAL_RS05475.
- H+ + Tetradecenoyl-ACP + 1-tetradec-7-enoyl-sn-glycerol 3-phosphate => ACP + 1,2-ditetradec-7-enoyl-sn-glycerol 3-phosphate in the cytosol. 1-tetradec-7-enoyl-sn-glycerol 3-phosphate O-acyltransferase (n-C14:1) (EC 2.3.1.51), encoded by LACAL_RS05715 and LACAL_RS05475.
- H+ + Octadecenoyl-ACP + 1-octadec-11-enoyl-sn-glycerol 3-phosphate => ACP + 1,2-dioctadec-11-enoyl-sn-glycerol 3-phosphate in the cytosol. 1-octadec-7-enoyl-sn-glycerol 3-phosphate O-acyltransferase (n-C18:1) (EC 2.3.1.51), encoded by LACAL_RS05715 and LACAL_RS05475.
- H2O + Glycerophosphoethanolamine => H+ + Glycerol-3-phosphate + Aminoethanol in the cytosol. sn-Glycero-3-phosphoethanolamine glycerophosphohydrolase (EC 3.1.4.2, 3.1.4.46), encoded by LACAL_RS10355 and LACAL_RS03360.
- H+ + Hexadecenoyl-ACP + 1-hexadec-9-enoyl-sn-glycerol 3-phosphate => ACP + 1,2-dihexadec-9-enoyl-sn-glycerol 3-phosphate in the cytosol. 1-hexadec-7-enoyl-sn-glycerol 3-phosphate O-acyltransferase (n-C16:1) (EC 2.3.1.51), encoded by LACAL_RS05715 and LACAL_RS05475.
- CTP + 1,2-dihexadec-9-enoyl-sn-glycerol 3-phosphate <=> PPi + H+ + CDP-1,2-dihexadec-9-enoylglycerol in the cytosol. CDP-diacylglycerol synthetase (n-C16:1) (EC 2.7.7.41), encoded by LACAL_RS08575.
- L-Serine + CDP-1,2-dihexadec-9-enoylglycerol => CMP + 2 H+ + phosphatidylserine dihexadec-9-enoyl in the cytosol. Phosphatidylserine syntase (n-C16:1) (EC 2.7.8.8), encoded by LACAL_RS00530.
- 2 H+ + phosphatidylserine dihexadec-9-enoyl <=> CO2 + phosphatidylethanolamine dihexadec-9enoyl in the cytosol. Phosphatidylserine decarboxylase (n-C16:1) (EC 4.1.1.65), encoded by LACAL_RS08570 and LACAL_RS08565.
- ATP + 1,2-Diacyl-sn-glycerol dihexadec-9-enoyl <=> ADP + 1,2-dihexadec-9-enoyl-sn-glycerol 3-phosphate in the cytosol. diacylglycerol kinase (n-C16:1) (EC 2.7.1.107), encoded by LACAL_RS11065.